MapMan bin: Cell cycle organisation > mitosis and meiosis > metaphase to anaphase transition > Anaphase-Promoting Complex/Cyclosome (APC/C)-dependent ubiquitination > APC/C E3 ubiquitin protein ligase complex > catalytic core subcomplex
Species: Coffea canephora
Database: MapMan bin assignment (PLAZA 5.0)
Identifier: 13.3.3.1.1.3
Parent bin: Cell cycle organisation > mitosis and meiosis > metaphase to anaphase transition > Anaphase-Promoting Complex/Cyclosome (APC/C)-dependent ubiquitination > APC/C E3 ubiquitin protein ligase complex
Child terms with annotated genes: Cell cycle organisation > mitosis and meiosis > metaphase to anaphase transition > Anaphase-Promoting Complex/Cyclosome (APC/C)-dependent ubiquitination > APC/C E3 ubiquitin protein ligase complex > catalytic core subcomplex > scaffold component APC2 (1); Cell cycle organisation > mitosis and meiosis > metaphase to anaphase transition > Anaphase-Promoting Complex/Cyclosome (APC/C)-dependent ubiquitination > APC/C E3 ubiquitin protein ligase complex > catalytic core subcomplex > component APC10 (1); Cell cycle organisation > mitosis and meiosis > metaphase to anaphase transition > Anaphase-Promoting Complex/Cyclosome (APC/C)-dependent ubiquitination > APC/C E3 ubiquitin protein ligase complex > catalytic core subcomplex > component APC11 (1)

Cell cycle organisation > mitosis and meiosis > metaphase to anaphase transition > Anaphase-Promoting Complex/Cyclosome (APC/C)-dependent ubiquitination > APC/C E3 ubiquitin protein ligase complex > catalytic core subcomplex > scaffold component APC2 (1):
- Cc11_g12720

Cell cycle organisation > mitosis and meiosis > metaphase to anaphase transition > Anaphase-Promoting Complex/Cyclosome (APC/C)-dependent ubiquitination > APC/C E3 ubiquitin protein ligase complex > catalytic core subcomplex > component APC10 (1):
Cc07_g09670

Cell cycle organisation > mitosis and meiosis > metaphase to anaphase transition > Anaphase-Promoting Complex/Cyclosome (APC/C)-dependent ubiquitination > APC/C E3 ubiquitin protein ligase complex > catalytic core subcomplex > component APC11 (1):
Cc10_g10070
